L-leucine biosynthesis in Reichenbachiella agariperforans

Class: Amino-acid biosynthesis. Proteins placed by automatic annotation (unreviewed entries).

Sub-pathway: L-leucine from 3-methyl-2-oxobutanoate
Step 2 of 4: 3-isopropylmalate dehydratase (EC 4.2.1.33). Genes: leuC (SAMN04488028_101149, A0A1M6JDE2), SAMN04488028_101148 (A0A1M6JDJ4)
  (2R,3S)-3-isopropylmalate = (2S)-2-isopropylmalate [RHEA:32287]
Step 3 of 4: 3-isopropylmalate dehydrogenase (EC 1.1.1.85). Genes: leuB (SAMN04488028_101146, A0A1M6JD67)
  (2R,3S)-3-isopropylmalate + NAD(+) = 4-methyl-2-oxopentanoate + CO2 + NADH [RHEA:32271]
Step 4 of 4: branched-chain-amino-acid transaminase (EC 2.6.1.42). Genes: SAMN04488028_1046 (A0A1M6R1J2)
  L-leucine + 2-oxoglutarate = 4-methyl-2-oxopentanoate + L-glutamate [RHEA:18321]
  L-isoleucine + 2-oxoglutarate = (S)-3-methyl-2-oxopentanoate + L-glutamate [RHEA:24801]
  L-valine + 2-oxoglutarate = 3-methyl-2-oxobutanoate + L-glutamate [RHEA:24813]
Step 4 of 4: branched-chain-amino-acid transaminase (EC 2.6.1.42). Genes: ilvE (SAMN04488028_10436, A0A1M6R4K4)
  L-valine + 2-oxoglutarate = 3-methyl-2-oxobutanoate + L-glutamate [RHEA:24813]
  L-isoleucine + 2-oxoglutarate = (S)-3-methyl-2-oxopentanoate + L-glutamate [RHEA:24801]
  L-leucine + 2-oxoglutarate = 4-methyl-2-oxopentanoate + L-glutamate [RHEA:18321]
